Target: Apobec3
Organism: Rattus norvegicus (translated from human by orthology)
Identifier: A0A8I6GL83

Regulation collected from pathway and interaction resources:
1. Prkaca activates (majority of sources) or inhibits Apobec3 [PhosphoSite, SIGNOR, iPTMnet; PMID 18836454, 31165764]
2. Nedd4 activates Apobec3 [SIGNOR; PMID 15581898]
3. Signalling regulators without a cited paper, each activates Apobec3: A0A8I5ZN08, A0A8I6A4N8, A0A8I6AEQ7, A0A8I6ANZ6, A6KRA3, Ifna1, Ifna4l1, LOC120103158, LOC120103159, LOC120103164 [Wang]; Traf2 [Cui2007, Wang]
4. A0A0G2JXN7 induces transcription of Apobec3 [ExTRI, NTNU.Curated; PMID 21078663]
5. A6JXQ0 induces transcription of Apobec3 [ExTRI, NTNU.Curated; PMID 21078663]
6. Sp1 (Transcription factor Sp1) induces transcription of Apobec3 [ExTRI, NTNU.Curated; PMID 17517765]
7. Sp3 induces transcription of Apobec3 [ExTRI, NTNU.Curated; PMID 17517765]
8. Transcription factors without a cited paper, each regulates transcription of Apobec3: Irf3 [ARACNe-GTEx, HOCOMOCO, KEGG, DoRothEA confidence B]
9. Binding partners, no direction known: Apobec3 [BioGRID, DIP, HINT, IntAct, Lit-BM-17; PMID 12970355, 21279453, 15152192, 20152150, 23685212, 22181350, 24185281, 25542899, 26537685, 27139641, 29191651, 36754086, 37419875]; Ptn [HPRD, SPIKE; PMID 16169070, 16713569]